GDP-L-fucose biosynthesis via de novo pathway in Rhodnius prolixus

Class: Nucleotide-sugar biosynthesis. Proteins placed by automatic annotation (unreviewed entries).

Other members. Genes: R4FQ79, RPRC002796 (T1HFH4), RPRC010292 (T1I1X2)
